16bestgem Fistulifera solaris: protein S-nitrosylation and denitrosylation
Organism: Fistulifera solaris
3 reactions and 2 genes.

1. RXN-17887
   a [protein] 3-nitrosothio-L-alanine + glutathione <=> a [protein]-L-cysteine + S-nitrosoglutathione  (cytosol)

2. S-(hydroxymethyl)glutathione dehydrogenase / alcohol dehydrogenase
   S-nitrosoglutathione + NADH + H+ => S-(hydroxysulfenamide)glutathione + NAD+  (cytosol)
   Genes: FisN_4Lh529 and FisN_4Hh529

3. RXN-17886
   S-(hydroxysulfenamide)glutathione + glutathione => glutathione disulfide + hydroxylamine  (cytosol)